# D-Amino acid metabolism - Pectobacterium cacticida
KEGG pathway pcac00470
Organism: Pectobacterium cacticida (Prokaryotes > Bacteria > Enterobacteria > Pectobacterium)
Genes are placed on KEGG's reference pathway by orthology. The organism may not use every step.
Class: Metabolism > Metabolism of other amino acids

Reactions
  D-Ornithine <=> 5-Amino-2-oxopentanoic acid. D-Ornithine + 2-Oxo acid <=> 5-Amino-2-oxopentanoic acid + D-Amino acid (R02459, EC 2.6.1.21). Catalysed by D-alanine transaminase: OI450_06230, OI450_12535.
  D-Arginine <=> 5-Guanidino-2-oxopentanoate. D-Arginine + 2-Oxo acid <=> 5-Guanidino-2-oxopentanoate + D-Amino acid (R02924, EC 2.6.1.21). Catalysed by D-alanine transaminase: OI450_06230, OI450_12535.
  L-Alanine <=> D-Alanine (R00401, EC 5.1.1.1). Catalysed by alanine racemase: alr (OI450_14250).
  D-Alanine <=> Pyruvate. D-Alanine + 2-Oxoglutarate <=> Pyruvate + D-Glutamate (R01148, EC 2.6.1.21). Catalysed by D-alanine transaminase: OI450_06230, OI450_12535.
  D-Alanine => D-Alanyl-D-alanine. ATP + 2 D-Alanine <=> ADP + Orthophosphate + D-Alanyl-D-alanine (R01150, EC 6.3.2.4). Catalysed by D-alanine-D-alanine ligase: OI450_14955.
  D-Alanine <=> Pyruvate. D-Amino acid + Pyruvate <=> 2-Oxo acid + D-Alanine (R01344, EC 2.6.1.21). Catalysed by D-alanine transaminase: OI450_06230, OI450_12535.
  L-Aspartate <=> D-Aspartate (R00491, EC 5.1.1.13). Catalysed by aspartate racemase: OI450_11265, OI450_11355.
  D-Glutamate => UDP-N-acetylmuramoyl-L-alanyl-D-glutamate. ATP + UDP-N-acetylmuramoyl-L-alanine + D-Glutamate <=> ADP + Orthophosphate + UDP-N-acetylmuramoyl-L-alanyl-D-glutamate (R02783, EC 6.3.2.9). Catalysed by UDP-N-acetylmuramoylalanine--D-glutamate ligase: murD (OI450_14975).
  D-Glutamate => N-Acetyl-D-glutamate. D-Glutamate + Acetyl-CoA <=> N-Acetyl-D-glutamate + CoA (R13096, EC 2.3.1.-). Catalysed by D-glutamate N-acetyltransferase: OI450_12525.
  N-Acetyl-D-glutamate <=> N-Acetyl-L-glutamate (R13097, EC 5.1.1.25). Catalysed by L-Ala-D/L-Glu epimerase / N-acetyl-D-glutamate racemase: ycjG (OI450_17205), ycjG (OI450_12530), OI450_14095.
  L-Glutamate <=> D-Glutamate (R00260, EC 5.1.1.3). Catalysed by glutamate racemase: murI (OI450_00685).
  D-Serine <=> Pyruvate. D-Serine <=> Pyruvate + Ammonia (R00221, EC 4.3.1.18). Catalysed by D-serine dehydratase: OI450_05040.
  D-Phenylalanine <=> Phenylpyruvate. D-Phenylalanine + 2-Oxoglutarate <=> Phenylpyruvate + D-Glutamate (R01582, EC 2.6.1.21). Catalysed by D-alanine transaminase: OI450_06230, OI450_12535.
  LL-2,6-Diaminoheptanedioate <=> meso-2,6-Diaminoheptanedioate (R02735, EC 5.1.1.7). Catalysed by diaminopimelate epimerase: dapF (OI450_02110).
  meso-2,6-Diaminoheptanedioate => L-Lysine. meso-2,6-Diaminoheptanedioate <=> L-Lysine + CO2 (R00451, EC 4.1.1.20). Catalysed by diaminopimelate decarboxylase: lysA (OI450_14200).
  D-Lysine => 6-Amino-2-oxohexanoate. D-Lysine + 2-Oxo acid <=> 6-Amino-2-oxohexanoate + D-Amino acid (R02851, EC 2.6.1.21). Catalysed by D-alanine transaminase: OI450_06230, OI450_12535.
